L-phenylalanine biosynthesis in Trichlorobacter thiogenes

Class: Amino-acid biosynthesis. Proteins placed by automatic annotation (unreviewed entries).

Sub-pathway: phenylpyruvate from prephenate
Step 1 of 1: prephenate dehydratase (EC 4.2.1.51); chorismate mutase (EC 5.4.99.5). Genes: SAMN02745119_02156 (A0A1T4PYZ8)
  prephenate + H(+) = 3-phenylpyruvate + CO2 + H2O [RHEA:21648]
  chorismate = prephenate [RHEA:13897]
